UDP-N-acetyl-alpha-D-glucosamine biosynthesis in Neiella marina

Class: Nucleotide-sugar biosynthesis. Proteins placed by automatic annotation (unreviewed entries).

Sub-pathway: UDP-N-acetyl-alpha-D-glucosamine from N-acetyl-alpha-D-glucosamine 1-phosphate
Step 1 of 1: UDP-N-acetylglucosamine diphosphorylase (EC 2.7.7.23); glucosamine-1-phosphate N-acetyltransferase (EC 2.3.1.157). Genes: glmU (GCM10011369_03290, A0A8J2U2A7)
  N-acetyl-alpha-D-glucosamine 1-phosphate + UTP + H(+) = UDP-N-acetyl-alpha-D-glucosamine + diphosphate [RHEA:13509]
  alpha-D-glucosamine 1-phosphate + acetyl-CoA = N-acetyl-alpha-D-glucosamine 1-phosphate + CoA + H(+) [RHEA:13725]
